Organism: Acer truncatum
Source: MapMan bin assignment (PLAZA 5.0)

TRNA deaminase (1):
Atru.BG.56.p

TAD2-TAD3 tRNA deaminase complex (2):
Atru.chr12.1654, Atru.chr13.2584

MapMan bin: RNA processing > RNA modification > adenosine deamination
Identifier: 16.5.1
Parent bin: RNA processing > RNA modification
Child terms with annotated genes: RNA processing > RNA modification > adenosine deamination > tRNA adenosine deaminase (TAD1) (1); RNA processing > RNA modification > adenosine deamination > TAD2-TAD3 tRNA adenosine deaminase complex (2)
